MapMan bin: Protein modification > phosphorylation > TKL protein kinase superfamily > protein kinase (DUF26)
Species: Oryza brachyantha
Database: MapMan bin assignment (PLAZA 5.0)
Identifier: 18.4.1.17
Parent bin: Protein modification > phosphorylation > TKL protein kinase superfamily

Genes assigned to this bin (31):
LOC102702118, LOC102702956, LOC102706026, LOC102706306, LOC102712827, LOC102713099, LOC102713378, LOC102713701, LOC102714025, LOC102716705, LOC102716985, LOC102718698, LOC102722032, OB01G28830, OB05G12140, OB05G28720, OB07G21260, OB07G23030, OB07G23100, OB07G23120, OB07G23180, OB07G23190, OB07G23360, OB07G23410, OB07G23430,
OB07G28640, OB07G31020, OB10G11270, OB10G11280, OB11G27270, OB12G25040
